Pathway: Carbon fixation pathways in prokaryotes - Poriferisphaera corsica
KEGG pathway pcor00720
Organism: Poriferisphaera corsica (Prokaryotes > Bacteria > Planctomycetota > Poriferisphaera)
Derived from the reference map by orthology, which does not show that the pathway is active here.
Class: Metabolism > Energy metabolism

Carbon fixation is an important pathway for autotrophs living in various environments. Plants and cyanobacteria fix CO2 as organic compounds using solar energy mainly by the reductive pentose phosphate cycle (also called Calvin cycle, Calvin-Benson cycle, or Calvin-Benson-Bassham cycle). There are, at least, five additional carbon fixation pathways known to exist in autotrophic bacteria and archaea, which differ in reducing compounds, energy source, and oxygen sensitivity of enzymes. (i) The reductive citric acid cycle (Arnon-Buchanan cycle) is found in microaerophiles and anaerobes, such as green sulfur bacteria. In one complete turn of this cycle, four molecules of CO2 are fixed by the enzymes that are sensitive to oxygen, resulting in the production of one molecule of oxaloacetate, which is itself an intermediate of the cycle. (ii) The reductive acetyl-CoA pathway (Wood-Ljungdahl pathway) is found in strictly anaerobic bacteria and archaea (Proteobacteria, Planctomycetes, Spirochaetes, and Euryarchaeota), some of which are methane-forming. A bifunctional enzyme, carbon monoxide dehydrogenase/acetyl-CoA synthase, catalyzes the reactions from CO2 to CO and from CO2 to a methyl group, and then to generate acetyl-CoA. (iii) The 3-hydroxypropionate bicycle is found in some green non-sulphur bacteria of the family Chloroflexaceae. In one complete turn of this bicycle, three molecules of bicarbonate are converted into one molecule of pyruvate. In addition, this bicycle provides the secondary benefit of useful intermediates for biosynthesis: acetyl-CoA, glyoxylate, and succinyl-CoA. (iv) The hydroxypropionate-hydroxybutyrate cycle is found in aerobic Crenarchaeota, Acidianus, Metallosphaera, and Sulfolobales. Some of the intermediates and the carboxylation reactions are the same as in the 3-hydroxypropionate bicycle. One complete turn of this cycle generates two molecules of acetyl-CoA, one of which is reutilized in the the cycle and the other is removed for cell material biosynthesis. (v) The dicarboxylate-hydroxybutyrate cycle was named after its intermediates: succinate (a kind of dicarboxylate) and hydroxybutyrate. This cycle has been found only in Ignicoccus hospitals, a strictly anaerobic hyperthermophilic archaea. Recent genome study suggests that this cycle may exist in Desulfurococcales (to which Ignicoccus belongs) and Thermoproteales (a taxon close to the origin of archaea). The first half of the cycle, from acetyl-CoA to succinate-CoA, corresponds to the reductive citric acid cycle and the latter half of the cycle, from succinate-CoA to two molecules of acetyl-CoA, corresponds to the hydroxypropionate-hydroxybutyrate cycle.

Phosphate acetyltransferase-acetate kinase pathway, acetyl-CoA => acetate (module M00579, complete in this genome)
1. Acetyl-CoA <=> Acetyl phosphate. Acetyl-CoA + Orthophosphate <=> CoA + Acetyl phosphate (R00230, EC 2.3.1.8). Catalysed by putative phosphotransacetylase: pduL (KS4_19720).
2. Acetyl phosphate <=> Acetate. ATP + Acetate <=> ADP + Acetyl phosphate (R00315, EC 2.7.2.1). Catalysed by acetate kinase: ackA (KS4_19690).

Reductive citrate cycle (Arnon-Buchanan cycle) (module M00173, partly present)
1. Acetyl-CoA => Pyruvate. 2 Reduced ferredoxin + Acetyl-CoA + CO2 + 2 H+ <=> 2 Oxidized ferredoxin + Pyruvate + CoA (R01196, EC 1.2.7.1, 1.2.7.11). Catalysed by 2-oxoglutarate/2-oxoacid ferredoxin oxidoreductase subunit alpha: korA (KS4_21480); 2-oxoglutarate/2-oxoacid ferredoxin oxidoreductase subunit beta: korB (KS4_21470); pyruvate-ferredoxin/flavodoxin oxidoreductase: nifJ (KS4_13300). Alternatively: Pyruvate + CoA + Oxidized flavodoxin <=> Acetyl-CoA + CO2 + Reduced flavodoxin (R10866, EC 1.2.8.1). Catalysed by pyruvate-ferredoxin/flavodoxin oxidoreductase: nifJ.
2. Pyruvate => Phosphoenolpyruvate. ATP + Pyruvate + Orthophosphate <=> AMP + Phosphoenolpyruvate + Diphosphate (R00206, EC 2.7.9.1). Catalysed by pyruvate, orthophosphate dikinase: ppdK (KS4_16460).
3. Phosphoenolpyruvate => Oxaloacetate. Reaction R00345. No gene is listed for this step.
4. Oxaloacetate => (S)-Malate. (S)-Malate + NAD+ <=> Oxaloacetate + NADH + H+ (R00342, EC 1.1.1.37). Catalysed by malate dehydrogenase: mdh (KS4_29280).
5. (S)-Malate <=> Fumarate. (S)-Malate <=> Fumarate + H2O (R01082, EC 4.2.1.2). Catalysed by fumarate hydratase, class II: fumC (KS4_22210).
6. Fumarate <=> Succinate. Quinone + Succinate <=> Hydroquinone + Fumarate (R02164, EC 1.3.5.1). Catalysed by succinate dehydrogenase flavoprotein subunit: frdA (KS4_22920); succinate dehydrogenase iron-sulfur subunit: frdB (KS4_22930); succinate dehydrogenase cytochrome b subunit: sdhC (KS4_22910).
7. Succinate => Succinyl-CoA. ATP + Succinate + CoA <=> ADP + Orthophosphate + Succinyl-CoA (R00405, EC 6.2.1.5). Catalysed by succinyl-CoA synthetase alpha subunit: sucD_1 (KS4_15180); succinyl-CoA synthetase beta subunit: sucC (KS4_17760).
8. Succinyl-CoA => 2-Oxoglutarate. 2 Reduced ferredoxin + Succinyl-CoA + CO2 + 2 H+ <=> 2 Oxidized ferredoxin + 2-Oxoglutarate + CoA (R01197, EC 1.2.7.11, 1.2.7.3). Catalysed by 2-oxoglutarate/2-oxoacid ferredoxin oxidoreductase subunit alpha: korA; 2-oxoglutarate/2-oxoacid ferredoxin oxidoreductase subunit beta: korB.
9. 2-Oxoglutarate => Isocitrate. Isocitrate + NADP+ <=> 2-Oxoglutarate + CO2 + NADPH + H+ (R00267, EC 1.1.1.42). Catalysed by isocitrate dehydrogenase: icd (KS4_25610).
10. Isocitrate => cis-Aconitate. Isocitrate <=> cis-Aconitate + H2O (R01900, EC 4.2.1.3). Catalysed by aconitate hydratase A / 2-methylisocitrate dehydratase: acn (KS4_27080).
11. cis-Aconitate => Citrate. Citrate <=> cis-Aconitate + H2O (R01325, EC 4.2.1.3). Catalysed by aconitate hydratase A / 2-methylisocitrate dehydratase: acn.
12. Citrate => (3S)-Citryl-CoA. Reaction R01322. No gene is listed for this step.
13. (3S)-Citryl-CoA => Oxaloacetate + Acetyl-CoA. Reaction R00354. No gene is listed for this step.

Further reactions
Acetyl-CoA => Malonyl-CoA. ATP + Acetyl-CoA + HCO3- <=> ADP + Orthophosphate + Malonyl-CoA (R00742, EC 6.4.1.2). Catalysed by acetyl-CoA carboxylase, biotin carboxylase subunit: accC (KS4_22860); acetyl-CoA carboxylase carboxyl transferase subunit alpha: accA (KS4_16750); acetyl-CoA carboxylase carboxyl transferase subunit beta: accD (KS4_10270); acetyl-CoA carboxylase biotin carboxyl carrier protein: accB (KS4_22870).
(S)-Methylmalonyl-CoA => (R)-Methylmalonyl-CoA. (R)-Methylmalonyl-CoA <=> (S)-Methylmalonyl-CoA (R02765, EC 5.1.99.1). Catalysed by methylmalonyl-CoA/ethylmalonyl-CoA epimerase: KS4_34700.
(R)-Methylmalonyl-CoA <=> Succinyl-CoA (R00833, EC 5.4.99.2). Catalysed by methylmalonyl-CoA mutase, N-terminal domain: scpA_2 (KS4_34710); methylmalonyl-CoA mutase, C-terminal domain: scpA_3 (KS4_34730).
10-Formyltetrahydrofolate => 5,10-Methenyltetrahydrofolate. 5,10-Methenyltetrahydrofolate + H2O <=> 10-Formyltetrahydrofolate + H+ (R01655, EC 3.5.4.9). Catalysed by methylenetetrahydrofolate dehydrogenase (NADP+) / methenyltetrahydrofolate cyclohydrolase: folD (KS4_11530).
5,10-Methenyltetrahydrofolate => 5,10-Methylenetetrahydrofolate. 5,10-Methylenetetrahydrofolate + NADP+ <=> 5,10-Methenyltetrahydrofolate + NADPH (R01220, EC 1.5.1.5). Catalysed by methylenetetrahydrofolate dehydrogenase (NADP+) / methenyltetrahydrofolate cyclohydrolase: folD.
5,10-Methylenetetrahydrofolate => 5-Methyltetrahydrofolate. 5-Methyltetrahydrofolate + NAD+ <=> 5,10-Methylenetetrahydrofolate + NADH + H+ (R07168, EC 1.5.1.54). Catalysed by methylenetetrahydrofolate reductase (NADH): metF (KS4_10410).
Acetate => Acetyl-CoA. ATP + Acetate + CoA <=> AMP + Diphosphate + Acetyl-CoA (R00235, EC 6.2.1.1). Catalysed by acetyl-CoA synthetase: acsA (KS4_08490).

Modules complete in this genome
Phosphate acetyltransferase-acetate kinase pathway, acetyl-CoA => acetate (M00579)
